Phytohormone action > gibberellin > perception and signal transduction
Triticum aestivum, MapMan bin assignment (PLAZA 5.0)

Identifier: 11.6.2
Parent bin: Phytohormone action > gibberellin
Child terms with annotated genes: Phytohormone action > gibberellin > perception and signal transduction > receptor protein (GID1) (3); Phytohormone action > gibberellin > perception and signal transduction > signal transducer (DELLA) (13); Phytohormone action > gibberellin > perception and signal transduction > substrate adaptor of SCF ubiquitin ligase (SLY) (8)

Phytohormone action > gibberellin > perception and signal transduction > receptor protein (GID1) (3):
LOC123181987 LOC123132455 LOC123055338

Phytohormone action > gibberellin > perception and signal transduction > signal transducer (DELLA) (13):
LOC123078665, LOC123100563, LOC123055631, LOC123108367, LOC123038992, LOC123089506, LOC123061592, LOC123095833, LOC123070223, LOC123087136, LOC123191490, LOC123090825, TraesCS4A03G1172500

Phytohormone action > gibberellin > perception and signal transduction > substrate adaptor of SCF ubiquitin ligase (SLY) (8):
LOC100037602, LOC123060031, LOC123068510, LOC123068514, LOC123081693, LOC123095124, LOC123100208, TraesCS3A03G0116100
